Organism: Isoalcanivorax pacificus W11-5. Proteins placed by automatic annotation (unreviewed entries).

Sub-pathway: 7,8-dihydroneopterin triphosphate from GTP
Step 1 of 1: GTP cyclohydrolase I (EC 3.5.4.16). Genes: folE (S7S_10945, A0A0B4XNE0), folE2 (S7S_15400, A0A0B4XT67)
  GTP + H2O = 7,8-dihydroneopterin 3'-triphosphate + formate + H(+) [RHEA:17473]

Pathway: 7,8-dihydroneopterin triphosphate biosynthesis (cofactor biosynthesis) in Isoalcanivorax pacificus W11-5.
